Organism: Secale cereale
Source: MapMan bin assignment (PLAZA 5.0)

Genes assigned to this bin (2):
- GWHGASIY028146
- GWHGASIY001758

MapMan bin: Protein translocation > chloroplast > thylakoid membrane Tat translocation system > component Tha4
Identifier: 23.1.6.2
Parent bin: Protein translocation > chloroplast > thylakoid membrane Tat translocation system
